Organism: Aeromonas salmonicida subsp. pectinolytica 34mel. Proteins placed by automatic annotation (unreviewed entries).

Sub-pathway: UDP-alpha-D-glucuronate from UDP-alpha-D-glucose
Step 1 of 1: UDP-glucose 6-dehydrogenase (EC 1.1.1.22). Genes: ugd (Asalp_32530, T0PM37), udg (Asalp_11660, T0PST0)
  UDP-alpha-D-glucose + 2 NAD(+) + H2O = UDP-alpha-D-glucuronate + 2 NADH + 3 H(+) [RHEA:23596]

Pathway: UDP-alpha-D-glucuronate biosynthesis (nucleotide-sugar biosynthesis) in Aeromonas salmonicida subsp. pectinolytica 34mel.
